Pathway: Glycerolipid metabolism - Pectobacterium odoriferum
KEGG pathway pcv00561
Organism: Pectobacterium odoriferum (Prokaryotes > Bacteria > Enterobacteria > Pectobacterium)
Genes are placed on KEGG's reference pathway by orthology. The organism may not use every step.
Class: Metabolism > Lipid metabolism

Reactions
  sn-Glycerol 3-phosphate => 1-Acyl-sn-glycerol 3-phosphate. sn-Glycerol 3-phosphate + Acyl-CoA <=> 1-Acyl-sn-glycerol 3-phosphate + CoA (R00851, EC 2.3.1.15). Catalysed by glycerol-3-phosphate O-acyltransferase: BCS7_02615.
  1-Acyl-sn-glycerol 3-phosphate => Phosphatidate. Phosphatidate + CoA <=> 1-Acyl-sn-glycerol 3-phosphate + Acyl-CoA (R02241, EC 2.3.1.51). Catalysed by 1-acyl-sn-glycerol-3-phosphate acyltransferase: BCS7_01730.
  Glycerol => sn-Glycerol 3-phosphate. ATP + Glycerol <=> ADP + sn-Glycerol 3-phosphate (R00847, EC 2.7.1.30). Catalysed by glycerol kinase: glpK (BCS7_20390).
  Acyl phosphate + sn-Glycerol 3-phosphate => 1-Acyl-sn-glycerol 3-phosphate. Acyl phosphate + sn-Glycerol 3-phosphate <=> 1-Acyl-sn-glycerol 3-phosphate + Orthophosphate (R12241, EC 2.3.1.275). Catalysed by acyl phosphate:glycerol-3-phosphate acyltransferase: BCS7_17200.
  1,2-Diacyl-sn-glycerol => Phosphatidate. ATP + 1,2-Diacyl-sn-glycerol <=> ADP + Phosphatidate (R02240, EC 2.7.1.107). Catalysed by diacylglycerol kinase (ATP): BCS7_02620.
  Digalactosyl-diacylglycerol => 1,2-Diacyl-3-beta-D-galactosyl-sn-glycerol. Digalactosyl-diacylglycerol + H2O <=> 1,2-Diacyl-3-beta-D-galactosyl-sn-glycerol + D-Galactose (R04470, EC 3.2.1.22). Catalysed by alpha-galactosidase: BCS7_21240.
  Glycerol <=> Glycerone. Glycerol + NAD+ <=> Glycerone + NADH + H+ (R01034, EC 1.1.1.6). Catalysed by glycerol dehydrogenase: BCS7_03725.
  D-Glycerate => 2-Phospho-D-glycerate. D-Glycerate + ATP <=> 2-Phospho-D-glycerate + ADP (R08572, EC 2.7.1.165). Catalysed by glycerate 2-kinase: BCS7_17090.
  Glycerol <=> D-Glyceraldehyde. Glycerol + NADP+ <=> D-Glyceraldehyde + NADPH + H+ (R01041, EC 1.1.1.2). Catalysed by alcohol dehydrogenase (NADP+): BCS7_18635.
  Acyl-[acyl-carrier protein] => Acyl phosphate. Acyl-[acyl-carrier protein] + Orthophosphate <=> Acyl phosphate + Acyl-carrier protein (R12240, EC 2.3.1.274). Catalysed by phosphate acyltransferase: BCS7_12565.
